AMP biosynthesis via de novo pathway in Pelagibacterium halotolerans B2

Class: Purine metabolism. Proteins placed by automatic annotation (unreviewed entries).

Sub-pathway: AMP from IMP
Step 1 of 2: adenylosuccinate synthase (EC 6.3.4.4). Genes: purA (KKY_2430, G4R958)
  IMP + L-aspartate + GTP = N(6)-(1,2-dicarboxyethyl)-AMP + GDP + phosphate + 2 H(+) [RHEA:15753]
Step 2 of 2: adenylosuccinate lyase (EC 4.3.2.2). Genes: KKY_1811 (G4RE58)
  N(6)-(1,2-dicarboxyethyl)-AMP = fumarate + AMP [RHEA:16853]
  (2S)-2-[5-amino-1-(5-phospho-beta-D-ribosyl)imidazole-4-carboxamido]succinate = 5-amino-1-(5-phospho-beta-D-ribosyl)imidazole-4-carboxamide + fumarate [RHEA:23920]
